Photosynthesis > photophosphorylation > chlororespiration > NADH dehydrogenase-like (NDH) complex > assembly and maintenance > assembly factor (CRR42)
Panicum hallii, MapMan bin assignment (PLAZA 5.0)

Identifier: 1.1.8.1.6.9
Parent bin: Photosynthesis > photophosphorylation > chlororespiration > NADH dehydrogenase-like (NDH) complex > assembly and maintenance

Genes assigned to this bin (1):
- Pahal.9G485500
